Dimethylallyl diphosphate biosynthesis in Sutterella parvirubra YIT 11816

Class: Isoprenoid biosynthesis. Proteins placed by automatic annotation (unreviewed entries).

Sub-pathway: dimethylallyl diphosphate from (2E)-4-hydroxy-3-methylbutenyl diphosphate
Step 1 of 1: 4-hydroxy-3-methylbut-2-enyl diphosphate reductase (EC 1.17.7.4). Genes: ispH (HMPREF9440_01915, H3KGN3)
  dimethylallyl diphosphate + 2 oxidized [2Fe-2S]-[ferredoxin] + H2O = (2E)-4-hydroxy-3-methylbut-2-enyl diphosphate + 2 reduced [2Fe-2S]-[ferredoxin] + 2 H(+) [RHEA:24825]
  isopentenyl diphosphate + 2 oxidized [2Fe-2S]-[ferredoxin] + H2O = (2E)-4-hydroxy-3-methylbut-2-enyl diphosphate + 2 reduced [2Fe-2S]-[ferredoxin] + 2 H(+) [RHEA:24488]
